UDP-alpha-D-xylose biosynthesis in Noviherbaspirillum humi

Class: Nucleotide-sugar biosynthesis. Proteins placed by automatic annotation (unreviewed entries).

Other members. Genes: SAMN06265795_11160 (A0A239J0R1)
